Organism: Pseudomonas cremoricolorata. Proteins placed by automatic annotation (unreviewed entries).

Sub-pathway: 7,8-diaminononanoate from 8-amino-7-oxononanoate (SAM route)
Step 1 of 1: adenosylmethionine--8-amino-7-oxononanoate transaminase (EC 2.6.1.62). Genes: bioA (LK03_03610, A0A089WGE2)
  (8S)-8-amino-7-oxononanoate + S-adenosyl-L-methionine = S-adenosyl-4-methylsulfanyl-2-oxobutanoate + (7R,8S)-7,8-diammoniononanoate [RHEA:16861]

Sub-pathway: biotin from 7,8-diaminononanoate
Step 1 of 2: dethiobiotin synthase (EC 6.3.3.3). Genes: bioD (LK03_03915, A0A089WIL3)
  (7R,8S)-7,8-diammoniononanoate + CO2 + ATP = (4R,5S)-dethiobiotin + ADP + phosphate + 3 H(+) [RHEA:15805]
Step 2 of 2: biotin synthase (EC 2.8.1.6). Genes: bioB (LK03_03935, A0A089WGL8)
  (4R,5S)-dethiobiotin + (sulfur carrier)-SH + 2 reduced [2Fe-2S]-[ferredoxin] + 2 S-adenosyl-L-methionine = (sulfur carrier)-H + biotin + 2 5'-deoxyadenosine + 2 L-methionine + 2 oxidized [2Fe-2S]-[ferredoxin] [RHEA:22060]

Not placed at a step:
Member: malonyl-[acyl-carrier protein] O-methyltransferase (EC 2.1.1.197). Genes: bioC (LK03_03920, A0A089WPN6)
  malonyl-[ACP] + S-adenosyl-L-methionine = malonyl-[ACP] methyl ester + S-adenosyl-L-homocysteine [RHEA:17105]
Member: 8-amino-7-oxononanoate synthase (EC 2.3.1.47). Genes: bioF (LK03_03930, A0A089WMR7)
  6-carboxyhexanoyl-[ACP] + L-alanine + H(+) = (8S)-8-amino-7-oxononanoate + holo-[ACP] + CO2 [RHEA:42288]

Pathway: biotin biosynthesis (cofactor biosynthesis) in Pseudomonas cremoricolorata.
